IAA biosynthesis VI (via indole-3-acetamide)

Organism: Leersia perrieri
Source: Plant Reactome R-LPE-1119388; GO: obsolete indoleacetic acid biosynthetic process via tryptophan (GO:0009848)

Inferred computationally, by protein orthology, from the curated rice pathway; names of forms and residue numbers follow that pathway's proteins.

Part of: Hormone signaling, transport, and metabolism

Steps:

(1) indole acetamide hydrolase/amidase
Reaction: indole-3-acetamide + H2O => IAA + NH3
Compartment: cytosol
Catalysed by: LPERR04G00490, amidase activity (EC 3.5.1.4)
Where:
  IAA = indole-3-acetic acid

Participating genes (1): LPERR04G00490